Propanoyl-CoA degradation in Tannerella sp. oral taxon BU063 isolate Cell 6/7/9

Class: Metabolic intermediate metabolism. Proteins placed by automatic annotation (unreviewed entries).

Sub-pathway: succinyl-CoA from propanoyl-CoA
Step 3 of 3: methylmalonyl-CoA mutase (EC 5.4.99.2). Genes: T231_16325 (W2CKX5)
  (R)-methylmalonyl-CoA = succinyl-CoA [RHEA:22888]
